Pathway: Phosphonate and phosphinate metabolism - Metapseudomonas otitidis
KEGG pathway poj00440
Organism: Metapseudomonas otitidis (Prokaryotes > Bacteria > other Gammaproteobacteria > Metapseudomonas)
Derived from the reference map by orthology, which does not show that the pathway is active here.
Class: Metabolism > Metabolism of other amino acids

Natural products containing carbon-phosphorous bonds, so-called C-P compounds, are derivatives of phosphonate and phosphinate with substitution of alkyl group for hydrogen of phosphorus-hydrogen bonds. C-P compounds have been found in many organisms, but only protists and bacteria, mostly Actinobacteria, have biosynthetic capacity. A common reaction in the biosynthetic pathway is C-P bond forming reaction from phosphoenolpyruvate (PEP) to phosphonopyruvate (PnPy) catalyzed by PEP phosphomutase. 2-Aminoethylphosphonate (AEP) is the most abundant C-P compound in the natural world. AEP derivatives include phosphonoprotein, phosphonoglycan, and phosphonolipid. Other known C-P compounds are bioactive substances used in medicine (antibiotics) and agriculture (herbicide) such as fosfomycin, FR-33289, rhizocticin, and bialaphos.

Reactions:
* Phosphonoacetaldehyde => Acetaldehyde. Phosphonoacetaldehyde + H2O <=> Acetaldehyde + Orthophosphate (R00747, EC 3.11.1.1). Catalysed by phosphonoacetaldehyde hydrolase: phnX_1 (PtoMrB4_09030), phnX_2 (PtoMrB4_27350).
* 2-Aminoethylphosphonate => Phosphonoacetaldehyde. 2-Aminoethylphosphonate + Pyruvate <=> Phosphonoacetaldehyde + L-Alanine (R04152, EC 2.6.1.37). Catalysed by 2-aminoethylphosphonate-pyruvate transaminase: phnW (PtoMrB4_09050).
* N-Monomethyl-2-aminoethylphosphonate => Phosphonoacetaldehyde. N-Monomethyl-2-aminoethylphosphonate + Oxygen + H2O <=> Phosphonoacetaldehyde + Methylamine + Hydrogen peroxide (R13384, EC 1.5.3.27). Catalysed by 2-(methylaminoethyl)phosphonate oxidase: PtoMrB4_27370.
* 2-Aminoethylphosphonate => Phosphonoacetaldehyde. 2-Aminoethylphosphonate + Oxygen + H2O <=> Phosphonoacetaldehyde + Ammonia + Hydrogen peroxide (R13389, EC 1.5.3.27). Catalysed by 2-(methylaminoethyl)phosphonate oxidase: PtoMrB4_27370.
